Hydrogen sulfide biosynthesis in Salinimonas marina

Class: Sulfur metabolism. Proteins placed by automatic annotation (unreviewed entries).

Sub-pathway: sulfite from sulfate
Step 1 of 3: sulfate adenylyltransferase (EC 2.7.7.4). Genes: cysD (IT774_11570, A0A7S9DVV8), cysN (IT774_11585, A0A7S9DW20)
  sulfate + ATP + H(+) = adenosine 5'-phosphosulfate + diphosphate [RHEA:18133]
Step 2 of 3: adenylyl-sulfate kinase (EC 2.7.1.25). Genes: cysC (IT774_11575, A0A7S9HCT5)
  adenosine 5'-phosphosulfate + ATP = 3'-phosphoadenylyl sulfate + ADP + H(+) [RHEA:24152]
Step 3 of 3: phosphoadenylyl-sulfate reductase (thioredoxin) (EC 1.8.4.8). Genes: cysH (IT774_02450, A0A7S9DY61)
  [thioredoxin]-disulfide + sulfite + adenosine 3',5'-bisphosphate + 2 H(+) = [thioredoxin]-dithiol + 3'-phosphoadenylyl sulfate [RHEA:11724]

Sub-pathway: hydrogen sulfide from sulfite (NADPH route)
Step 1 of 1: assimilatory sulfite reductase (NADPH) (EC 1.8.1.2). Genes: cysI (IT774_02445, A0A7S9DY20)
  hydrogen sulfide + 3 NADP(+) + 3 H2O = sulfite + 3 NADPH + 4 H(+) [RHEA:13801]
